Organism: Homo sapiens

Predicted complexes listed under this subunit:
ARL13B, [this subunit] [hu.MAP2]
[this subunit], OR10A4 [hu.MAP3]
ARL13B, [this subunit], ANKRD50 [hu.MAP]
[this subunit], LRRC52, OR10A4 [hu.MAP3]
[this subunit], LRRC52, NETO1, OR10A4, CRLF2 [hu.MAP3]

Subunit: GADL1